# Peroxisome - Phocaeicola salanitronis
KEGG pathway bsa04146
Organism: Phocaeicola salanitronis (Prokaryotes > Bacteria > Bacteroidota > Phocaeicola)
Projected from a reference pathway through KEGG orthologs, so not all of it need apply to this organism.
Class: Cellular Processes > Transport and catabolism

Peroxisomes are essential organelles that play a key role in redox signalling and lipid homeostasis. They contribute to many crucial metabolic processes such as fatty acid oxidation, biosynthesis of ether lipids and free radical detoxification. The biogenesis of peroxisomes starts with the early peroxins PEX3, PEX16 and PEX19 and proceeds via several steps. The import of membrane proteins into peroxisomes needs PEX19 for recognition, targeting and insertion via docking at PEX3. Matrix proteins in the cytosol are recognized by peroxisomal targeting signals (PTS) and transported to the docking complex at the peroxisomal membrane. Peroxisomes' deficiencies lead to severe and often fatal inherited peroxisomal disorders (PD). PDs are usually classified in two groups. The first group is disorders of peroxisome biogenesis which include Zellweger syndrome, and the second group is single peroxisomal enzyme deficiencies.

Genes:
Bacsa_0194: Long-chain-fatty-acid--CoA ligase [K01897; EC 6.2.1.3]
Bacsa_0938: Long-chain-fatty-acid--CoA ligase [K01897; EC 6.2.1.3]
Bacsa_2054: Long-chain-fatty-acid--CoA ligase [K01897; EC 6.2.1.3]
Bacsa_0850: NAD(+) diphosphatase [K03426; EC 3.6.1.22]
Bacsa_0108: isocitrate dehydrogenase, NADP-dependent [K00031; EC 1.1.1.42]
Bacsa_2249: Manganese/iron superoxide dismutase [K04564; EC 1.15.1.1]
